Organism: Syncephalastrum racemosum. Proteins placed by automatic annotation (unreviewed entries).

Member: purine-nucleoside phosphorylase (EC 2.4.2.1). Genes: BCR43DRAFT_476450 (A0A1X2H7T6)
  a purine D-ribonucleoside + phosphate = a purine nucleobase + alpha-D-ribose 1-phosphate [RHEA:19805]

Pathway: purine nucleoside salvage (purine metabolism) in Syncephalastrum racemosum.
